A KEGG organism pathway
Organism: Myxococcus fulvus (Prokaryotes > Bacteria > Myxococcota > Myxococcus)
Genes are placed on KEGG's reference pathway by orthology. The organism may not use every step.

Reaction sequence 1
1. UDP-glucose => UDP-glucuronate. UDP-glucose + H2O + 2 NAD+ <=> UDP-glucuronate + 2 NADH + 2 H+ (R00286, EC 1.1.1.22). Catalysed by UDPglucose 6-dehydrogenase: MFUL124B02_06170.
2. UDP-glucuronate <=> UDP-D-galacturonate (R01385, EC 5.1.3.6). Catalysed by UDP-glucuronate 4-epimerase: MFUL124B02_21105.

Further reactions
* D-Glucuronolactone <=> D-Glucarate. D-Glucuronolactone + NAD+ + 2 H2O <=> D-Glucarate + NADH + H+ (R02957, EC 1.2.1.3). Catalysed by aldehyde dehydrogenase (NAD+): MFUL124B02_27380, MFUL124B02_32810, MFUL124B02_02335, MFUL124B02_03570, MFUL124B02_03575.
* 2,5-Dioxopentanoate <=> 2-Oxoglutarate. 2,5-Dioxopentanoate + NADP+ + H2O <=> 2-Oxoglutarate + NADPH + H+ (R00264, EC 1.2.1.26, 1.2.1.3). Catalysed by aldehyde dehydrogenase (NAD+): MFUL124B02_27380, MFUL124B02_32810, MFUL124B02_02335, MFUL124B02_03570, MFUL124B02_03575; 2,5-dioxopentanoate dehydrogenase: MFUL124B02_04430.

This pathway is Ascorbate and aldarate metabolism - Myxococcus fulvus.
KEGG pathway mfb00053
Class: Metabolism > Carbohydrate metabolism

Modules complete in this genome
* UDP-GlcA/GalA biosynthesis, UDP-Glc => UDP-GlcA => UDP-GalA (M00999)
